Protoporphyrin-IX biosynthesis in Rhodoferax aquaticus

Class: Porphyrin-containing compound metabolism. Proteins placed by automatic annotation (unreviewed entries).

Sub-pathway: 5-aminolevulinate from L-glutamyl-tRNA(Glu)
Step 1 of 2: glutamyl-tRNA reductase (EC 1.2.1.70). Genes: hemA (EXZ61_05820, A0A515EM52)
  (S)-4-amino-5-oxopentanoate + tRNA(Glu) + NADP(+) = L-glutamyl-tRNA(Glu) + NADPH + H(+) [RHEA:12344]
Step 2 of 2: glutamate-1-semialdehyde 2,1-aminomutase (EC 5.4.3.8). Genes: hemL (EXZ61_16860, A0A515ESR7)
  (S)-4-amino-5-oxopentanoate = 5-aminolevulinate [RHEA:14265]

Sub-pathway: coproporphyrinogen-III from 5-aminolevulinate
Step 1 of 4: porphobilinogen synthase (EC 4.2.1.24). Genes: hemB (EXZ61_20610, A0A515EUK4)
  2 5-aminolevulinate = porphobilinogen + 2 H2O + H(+) [RHEA:24064]
Step 2 of 4: hydroxymethylbilane synthase (EC 2.5.1.61). Genes: hemC (EXZ61_15390, A0A515ES62)
  4 porphobilinogen + H2O = hydroxymethylbilane + 4 NH4(+) [RHEA:13185]
Step 4 of 4: uroporphyrinogen decarboxylase (EC 4.1.1.37). Genes: hemE (EXZ61_19775, A0A515EU62)
  uroporphyrinogen III + 4 H(+) = coproporphyrinogen III + 4 CO2 [RHEA:19865]

Sub-pathway: protoporphyrinogen-IX from coproporphyrinogen-III (AdoMet route)
Step 1 of 1: coproporphyrinogen dehydrogenase (EC 1.3.98.3). Genes: hemN (EXZ61_11915, A0A515EQ95)
  coproporphyrinogen III + 2 S-adenosyl-L-methionine = protoporphyrinogen IX + 2 5'-deoxyadenosine + 2 L-methionine + 2 CO2 [RHEA:15425]

Sub-pathway: protoporphyrinogen-IX from coproporphyrinogen-III (O2 route)
Step 1 of 1: coproporphyrinogen oxidase (EC 1.3.3.3). Genes: hemF (EXZ61_08965, A0A515ENN5)
  coproporphyrinogen III + O2 + 2 H(+) = protoporphyrinogen IX + 2 CO2 + 2 H2O [RHEA:18257]

Sub-pathway: protoporphyrin-IX from protoporphyrinogen-IX
Step 1 of 1. Genes: EXZ61_20605 (A0A515EUX6)
  protoporphyrinogen IX + 3 A = protoporphyrin IX + 3 AH2 [RHEA:62000]
